Organism: Beta vulgaris subsp. vulgaris
Source: SugarbeetCyc enzyme list, placed on PMN pathways by enzyme name (computationally predicted pathway/genome database)

Reaction steps:
1. a long-chain fatty acyl-[acyl-carrier protein] + malonyl-CoA + a reduced two electron carrier + H+ => a terminal olefin + 2 CO2 + a soluble [acyl-carrier protein] + coenzyme A + an oxidized electron carrier (EC 2.3.1)
   enzyme: fatty-acyl-[acp] elongase/decarboxylase, encoded by BV7_159130_NGCI, BV_039400_WFYJ

Genes (2): BV7_159130_NGCI, BV_039400_WFYJ

Pathway name: terminal olefins biosynthesis II

Identifier: PWY-7029
Synonyms: 1-alkenes biosynthesis II
Pathway class: Alkene Biosynthesis
Evidence in the reference record: computational

Summary (from the reference record of this pathway):
General Background Organisms produce hydrocarbons of different types by different mechanisms. Several mechanisms have been described for the production of hydrocarbons from fatty acids or their intermediates, including synthesis of alkanes from fatty aldehydes by decarbonylation (see alkane biosynthesis I and alkane biosynthesis II), synthesis of long-chain olefins by head-to head condensation of fatty acids (see for example hentriaconta-3,6,9,12,15,19,22,25,28-nonaene biosynthesis), and production of alkenes from fatty acids by decarboxylation (see terminal olefins biosynthesis I and terminal olefins biosynthesis II). 1-Alkenes are acyclic hydrocarbons with a single carbon-carbon double bond at the very end of the molecule. Terminal olefins are similar, but may contain additional double bonds throughout the molecule. They are natural products that have important industrial applications as both fuels and chemicals. 1-Alkenes have been reported to occur in both prokaryotes eukaryotes, and are produced by several mechanisms. One such mechanism is the decarbonylation of unsaturated fatty aldehydes [PMID 17731762, 3343228]. However, in some cases the alkenes are synthesized by decarboxylation of free fatty acids. Examples are 1-pentadecene in beetles of the genus Tribolium, 1-heptadecene and related higher unsaturated polyenes in plants such as Carthamus tinctorius [PMID 2583180, 3816783], and C23-C33 dienes and trienes in the green microalga Botryococcus braunii BOT88-2. About This Pathway The locations of double bonds and the stereochemistry of the n-alkadienes produced by the green algae Botryococcus braunii BOT88-2 resemble that of oleate, suggesting that oleate is the direct precursor of the n-alkadienes. Oleate is first extended by successive addition of C2 units derived from malonyl Co-A. Once the appropriate chain length is attained, the compound is decarboxylated and released from the complex. This system that has been named the elongation-decarboxylation mechanism. An isomerization system in Botryococcus braunii converts oleate to elaidate, resulting in production of both cis and trans dienes [PMID 12405558]. The cyanobacterium Synechococcus sp. PCC 7002 produces several terminal olefins [PMID 17731762], the major ones being 1-nonadecene and 1,14-nonadecadiene, although 1-octadecene and an unspecified form of octadecadiene are also formed [PMID 21531827]. These terminal olefins are produced from fatty-acyl-[acp] molecules that are one carbon shorter than the olefins in the same elongation-decarboxylation process that has been described in Botryococcus braunii. In Synechococcus sp. PCC 7002 this transformation is catalyzed by a single large polyketide synthase (PKS) that is encoded by the ols gene [PMID 21531827]. The synthase, which includes eight domains, catalyzes the transfer of the activated fatty acyl from a free carrier protein to an internal acyl-carrier protein module. Once loaded, a central extension module adds two carbons from malonyl-coenzyme A to the acyl-substrate (the third carbon is released as a CO2 molecule) and reduces the β-keto group to a β-hydroxyl. The β-hydroxyl group is activated via sulfation, and subsequently dehydrated, decarboxylated, and finally cleaved off as a terminal olefin [PMID 21531827].
